Hormone signaling, transport, and metabolism

Organism: Oryza australiensis
Source: Plant Reactome R-OAU-2744341

Inferred computationally, by protein orthology, from the curated rice pathway; names of forms and residue numbers follow that pathway's proteins.

Part of: Metabolism and regulation
Child pathways:
- Strigolactone biosynthesis (followed by: Strigolactone signaling)
- Strigolactone signaling
- IAA biosynthesis I
- IAA biosynthesis II
- IAA biosynthesis VI (via indole-3-acetamide)
- Brassinosteroid biosynthesis II
- Trans-zeatin biosynthesis
- Cytokinins 7-N-glucoside biosynthesis
- Cytokinins 9-N-glucoside biosynthesis
- Cytokinins-O-glucoside biosynthesis
- Jasmonic acid biosynthesis
- Jasmonic acid signaling
- GA12 biosynthesis
- Gibberellin biosynthesis I (non C-3, non C-13 hydroxylation)
- Gibberellin biosynthesis II (early C-3 hydroxylation)
- Gibberellin biosynthesis III (early C-13 hydroxylation)
- ABA biosynthesis and mediated signaling
- Abscisic acid homeostasis
- Ethylene biosynthesis and signaling
- Brassinosteroid signaling
- Gibberellin signaling
- Salicylic acid signaling
- Auxin signalling
- Auxin transport

Members (sub-pathways included) (425): AuLcomp100142_c0_seq1, AuLcomp100362_c0_seq1, AuLcomp10054_c0_seq1, AuLcomp10056_c0_seq1, AuLcomp103304_c0_seq1, AuLcomp103304_c0_seq2, AuLcomp103842_c0_seq1, AuLcomp1039155_c0_seq1, AuLcomp104194_c0_seq1, AuLcomp104202_c0_seq1, AuLcomp10927_c0_seq1, AuLcomp10928_c0_seq1, AuLcomp10997_c0_seq1, AuLcomp10997_c0_seq2, AuLcomp10997_c0_seq3, AuLcomp10997_c0_seq4, AuLcomp10997_c0_seq5, AuLcomp11026_c0_seq1, AuLcomp11029_c0_seq1, AuLcomp11255_c0_seq1, AuLcomp11257_c0_seq1, AuLcomp11408_c0_seq1, AuLcomp11409_c0_seq1, AuLcomp116478_c0_seq2, AuLcomp116506_c0_seq2, AuLcomp11764_c2_seq1, AuLcomp11765_c0_seq1, AuLcomp120274_c0_seq1, AuLcomp120358_c0_seq1, AuLcomp12133_c0_seq1, AuLcomp125291_c0_seq1, AuLcomp125601_c0_seq1, AuLcomp12764_c0_seq1, AuLcomp12765_c0_seq1, AuLcomp12920_c0_seq1, AuLcomp12921_c0_seq1, AuLcomp13052_c0_seq1, AuLcomp13056_c0_seq1, AuLcomp131411_c0_seq1, AuLcomp131811_c0_seq1, AuLcomp131811_c0_seq2, AuLcomp132011_c0_seq1, AuLcomp132011_c0_seq2, AuLcomp13301_c0_seq1, AuLcomp13301_c0_seq2, AuLcomp13304_c0_seq1, AuLcomp13304_c0_seq2, AuLcomp13333_c0_seq1, AuLcomp13333_c0_seq2, AuLcomp13337_c0_seq1, AuLcomp13337_c0_seq2, AuLcomp1364_c0_seq1, AuLcomp136868_c0_seq2, AuLcomp137368_c0_seq2, AuLcomp138470_c0_seq1, AuLcomp138966_c0_seq1, AuLcomp14012_c0_seq1, AuLcomp14015_c0_seq1, AuLcomp14253_c0_seq1, AuLcomp14253_c0_seq2, AuLcomp14253_c0_seq3, AuLcomp14254_c0_seq1, AuLcomp14254_c0_seq2, AuLcomp14254_c0_seq3, AuLcomp14254_c0_seq4, AuLcomp14254_c0_seq5, AuLcomp14254_c0_seq6, AuLcomp142638_c0_seq1, AuLcomp142936_c0_seq1, AuLcomp1461_c0_seq1, AuLcomp1461_c0_seq2, AuLcomp14802_c0_seq1, AuLcomp14803_c0_seq1, AuLcomp148118_c0_seq1, AuLcomp148118_c0_seq2, AuLcomp150324_c0_seq1, AuLcomp150324_c0_seq2, AuLcomp15182_c0_seq1, AuLcomp15183_c0_seq1, AuLcomp15404_c0_seq1, AuLcomp15404_c0_seq2, AuLcomp15408_c0_seq1, AuLcomp15476_c0_seq1, AuLcomp15479_c0_seq1, AuLcomp155011_c0_seq1, AuLcomp155115_c0_seq1, AuLcomp15589_c0_seq1, AuLcomp15589_c0_seq2, AuLcomp16055_c0_seq1, AuLcomp164305_c0_seq2, AuLcomp164461_c0_seq2, AuLcomp1689_c0_seq1, AuLcomp17442_c0_seq1, AuLcomp17442_c0_seq2, AuLcomp17442_c0_seq3, AuLcomp17442_c0_seq4, AuLcomp17447_c0_seq1, AuLcomp17447_c0_seq2, AuLcomp17447_c0_seq3, AuLcomp17447_c0_seq4, AuLcomp175035_c0_seq2, AuLcomp175035_c0_seq4, AuLcomp17553_c0_seq1, AuLcomp17566_c0_seq1, AuLcomp175850_c0_seq2, AuLcomp1772_c0_seq1, AuLcomp1773_c0_seq1, AuLcomp180471_c0_seq1, AuLcomp180593_c0_seq1, AuLcomp18113_c0_seq1, AuLcomp18113_c0_seq2, AuLcomp18118_c0_seq1, AuLcomp1817_c0_seq1, AuLcomp1818_c0_seq1, AuLcomp18599_c0_seq1, AuLcomp18603_c0_seq1, AuLcomp18603_c0_seq2, AuLcomp18711_c0_seq1, AuLcomp18711_c0_seq2, AuLcomp18723_c0_seq1, AuLcomp187844_c0_seq1, AuLcomp18835_c0_seq1, AuLcomp18835_c0_seq2, AuLcomp18835_c0_seq3, AuLcomp18835_c0_seq4, AuLcomp18836_c0_seq1, AuLcomp18836_c0_seq2, AuLcomp18836_c0_seq3, AuLcomp188630_c0_seq1, AuLcomp195038_c0_seq1, AuLcomp19517_c0_seq1, AuLcomp19519_c0_seq1, AuLcomp195442_c0_seq1, AuLcomp19792_c0_seq1, AuLcomp19792_c0_seq2, AuLcomp19792_c0_seq3, AuLcomp19792_c0_seq4, AuLcomp19792_c0_seq5, AuLcomp19792_c0_seq6, AuLcomp20055_c0_seq1, AuLcomp20058_c0_seq1, AuLcomp20058_c0_seq2, AuLcomp20207_c0_seq1, AuLcomp20207_c0_seq2, AuLcomp20207_c0_seq3, AuLcomp20207_c0_seq4, AuLcomp20443_c0_seq1, AuLcomp20452_c0_seq1, AuLcomp205040_c0_seq1, AuLcomp205209_c0_seq1, AuLcomp20733_c0_seq1, AuLcomp20733_c0_seq2, AuLcomp20733_c0_seq3, AuLcomp20733_c0_seq4, AuLcomp20737_c1_seq1, AuLcomp20737_c1_seq2, AuLcomp20737_c1_seq3, AuLcomp20737_c1_seq4, AuLcomp20931_c0_seq1, AuLcomp20946_c0_seq1, AuLcomp210662_c0_seq1, AuLcomp2149_c0_seq3, AuLcomp21595_c0_seq1, AuLcomp21595_c0_seq2, AuLcomp22067_c0_seq1, AuLcomp22067_c0_seq2, AuLcomp22068_c0_seq1, AuLcomp22188_c0_seq1, AuLcomp22368_c0_seq1, AuLcomp22383_c0_seq1, AuLcomp22575_c0_seq1, AuLcomp22575_c0_seq2, AuLcomp22590_c0_seq1, AuLcomp22590_c0_seq2, AuLcomp22590_c0_seq3, AuLcomp22590_c0_seq4, AuLcomp22743_c0_seq1, AuLcomp22744_c0_seq1, AuLcomp22968_c0_seq1, AuLcomp231837_c0_seq1, AuLcomp23757_c0_seq1, AuLcomp23764_c0_seq1, AuLcomp23764_c0_seq2, AuLcomp2389_c0_seq3, AuLcomp2390_c0_seq3, AuLcomp240489_c0_seq1, AuLcomp24176_c0_seq1, AuLcomp24176_c0_seq2, AuLcomp24288_c0_seq1, AuLcomp245713_c0_seq1, AuLcomp245713_c0_seq2, AuLcomp247264_c0_seq1, AuLcomp247264_c0_seq2, AuLcomp25368_c0_seq1, AuLcomp25377_c0_seq1, AuLcomp25433_c0_seq1, AuLcomp25435_c0_seq1, AuLcomp25471_c0_seq1, AuLcomp25477_c0_seq1, AuLcomp26109_c0_seq1, AuLcomp26113_c0_seq1, AuLcomp282229_c0_seq1, AuLcomp284370_c0_seq1, AuLcomp29246_c0_seq1, AuLcomp29248_c0_seq1, AuLcomp29294_c0_seq1, AuLcomp29304_c0_seq1, AuLcomp29491_c0_seq1, AuLcomp29491_c0_seq2, AuLcomp30454_c0_seq1, AuLcomp30455_c0_seq1, AuLcomp3055_c0_seq1, AuLcomp31526_c0_seq1, AuLcomp32009_c0_seq1, AuLcomp32080_c0_seq1, AuLcomp32097_c0_seq1, AuLcomp32114_c0_seq1, AuLcomp32114_c0_seq2, AuLcomp32116_c0_seq1, AuLcomp32138_c0_seq2, AuLcomp32141_c0_seq1, AuLcomp32141_c0_seq2, AuLcomp32158_c0_seq1, AuLcomp32181_c0_seq1, AuLcomp322926_c0_seq1, AuLcomp322926_c0_seq2, AuLcomp323239_c0_seq1, AuLcomp32957_c0_seq1, AuLcomp32984_c0_seq6, AuLcomp32984_c0_seq7, AuLcomp32984_c0_seq8, AuLcomp32984_c0_seq9, AuLcomp34063_c0_seq1, AuLcomp34067_c0_seq1, AuLcomp3412_c0_seq1, AuLcomp34335_c0_seq1, AuLcomp34346_c0_seq1, AuLcomp3485_c0_seq1, AuLcomp34876_c0_seq1, AuLcomp34883_c0_seq1, AuLcomp35199_c0_seq1, AuLcomp35641_c0_seq1, AuLcomp35827_c0_seq1, AuLcomp35847_c0_seq1, AuLcomp36897_c0_seq1, AuLcomp36908_c0_seq1, AuLcomp37500_c0_seq1, AuLcomp37763_c0_seq1, AuLcomp37956_c0_seq1, AuLcomp37965_c0_seq1, AuLcomp38121_c0_seq1, AuLcomp38140_c0_seq1, AuLcomp3878_c0_seq1, AuLcomp3879_c0_seq1, AuLcomp40805_c0_seq1, AuLcomp41066_c0_seq1, AuLcomp42707_c0_seq1, AuLcomp42708_c0_seq1, AuLcomp43119_c0_seq1, AuLcomp43134_c0_seq1, AuLcomp44485_c0_seq1, AuLcomp44485_c0_seq2, AuLcomp44485_c0_seq3, AuLcomp44485_c0_seq5, AuLcomp44485_c0_seq7, AuLcomp44506_c0_seq1, AuLcomp44506_c0_seq2, AuLcomp44506_c0_seq3, AuLcomp44506_c0_seq5, AuLcomp44506_c0_seq9, AuLcomp45503_c0_seq1, AuLcomp45508_c0_seq1, AuLcomp46053_c1_seq1, AuLcomp46053_c1_seq2, AuLcomp46099_c0_seq1, AuLcomp46160_c0_seq1, AuLcomp471782_c0_seq1, AuLcomp474703_c0_seq1, AuLcomp47710_c0_seq1, AuLcomp47710_c0_seq2, AuLcomp47756_c0_seq1, AuLcomp47756_c0_seq2, AuLcomp48343_c0_seq1, AuLcomp48354_c0_seq1, AuLcomp484_c1_seq1, AuLcomp50111_c0_seq1, AuLcomp50140_c0_seq1, AuLcomp506242_c0_seq1, AuLcomp506996_c0_seq1, AuLcomp509770_c0_seq1, AuLcomp51354_c0_seq1, AuLcomp51383_c0_seq1, AuLcomp5339_c0_seq1, AuLcomp5341_c0_seq1, AuLcomp535625_c0_seq1, AuLcomp538113_c0_seq1, AuLcomp5482_c0_seq1, AuLcomp5482_c0_seq2, AuLcomp5482_c0_seq3, AuLcomp5483_c0_seq1, AuLcomp54964_c0_seq1, AuLcomp54964_c0_seq2, AuLcomp54964_c0_seq3, AuLcomp54964_c0_seq4, AuLcomp54964_c0_seq5, AuLcomp54974_c0_seq1, AuLcomp54974_c0_seq2, AuLcomp54974_c0_seq3, AuLcomp54974_c0_seq4, AuLcomp54974_c0_seq5, AuLcomp55714_c0_seq1, AuLcomp55714_c0_seq2, AuLcomp55714_c0_seq3, AuLcomp55714_c0_seq4, AuLcomp55734_c0_seq1, AuLcomp55734_c0_seq2, AuLcomp55734_c0_seq3, AuLcomp55734_c0_seq4, AuLcomp569586_c0_seq1, AuLcomp60081_c0_seq1, AuLcomp60081_c0_seq2, AuLcomp60093_c0_seq1, AuLcomp60093_c0_seq2, AuLcomp601_c0_seq1, AuLcomp61190_c0_seq1, AuLcomp62004_c0_seq1, AuLcomp62004_c0_seq2, AuLcomp62004_c0_seq3, AuLcomp62383_c0_seq1, AuLcomp62403_c0_seq1, AuLcomp633_c0_seq1, AuLcomp63409_c0_seq1, AuLcomp634_c0_seq1, AuLcomp65383_c0_seq1, AuLcomp65383_c0_seq2, AuLcomp65383_c0_seq3, AuLcomp65409_c0_seq1, AuLcomp65409_c0_seq2, AuLcomp65409_c0_seq3, AuLcomp66952_c0_seq1, AuLcomp66972_c0_seq1, AuLcomp67316_c0_seq1, AuLcomp67508_c0_seq1, AuLcomp67619_c0_seq1, AuLcomp68458_c0_seq1, AuLcomp68498_c0_seq1, AuLcomp700_c0_seq1, AuLcomp701_c0_seq1, AuLcomp712781_c0_seq1, AuLcomp7150_c0_seq1, AuLcomp71519_c0_seq1, AuLcomp7153_c0_seq1, AuLcomp71547_c0_seq1, AuLcomp718411_c0_seq1, AuLcomp72292_c0_seq1, AuLcomp73982_c0_seq4, AuLcomp73982_c0_seq5, AuLcomp74018_c0_seq4, AuLcomp74018_c0_seq5, AuLcomp74269_c0_seq1, AuLcomp74299_c0_seq1, AuLcomp755733_c0_seq1, AuLcomp7600_c0_seq1, AuLcomp7601_c0_seq1, AuLcomp777353_c0_seq1, AuLcomp777_c0_seq1, AuLcomp80553_c0_seq1, AuLcomp81269_c0_seq1, AuLcomp81293_c0_seq1, AuLcomp84228_c0_seq1, AuLcomp84228_c0_seq2, AuLcomp84230_c0_seq1, AuLcomp84230_c0_seq2, AuLcomp85423_c0_seq2, AuLcomp85441_c0_seq2, AuLcomp85672_c0_seq1, AuLcomp85734_c0_seq1, AuLcomp8764_c1_seq1, AuLcomp8765_c0_seq1, AuLcomp8817_c0_seq1, AuLcomp8822_c0_seq1, AuLcomp8961_c0_seq1, AuLcomp8963_c0_seq1, AuLcomp90154_c0_seq1, AuLcomp90199_c0_seq1, AuLcomp9022_c0_seq1, AuLcomp9022_c0_seq2, AuLcomp9022_c0_seq4, AuLcomp9023_c0_seq1, AuLcomp9023_c0_seq2, AuLcomp9023_c0_seq4, AuLcomp945_c0_seq1, AuLcomp945_c0_seq2, AuLcomp946_c0_seq1, AuLcomp946_c0_seq2, AuLcomp9505_c1_seq1, AuLcomp9505_c1_seq11, AuLcomp9505_c1_seq12, AuLcomp9505_c1_seq2, AuLcomp9505_c1_seq3, AuLcomp9505_c1_seq4, AuLcomp9505_c1_seq5, AuLcomp9505_c1_seq6, AuLcomp9505_c1_seq7, AuLcomp9505_c1_seq8, AuLcomp9505_c1_seq9, AuLcomp9512_c0_seq1, AuLcomp9512_c0_seq2, AuLcomp9512_c0_seq3, AuLcomp9512_c0_seq4, AuLcomp9512_c0_seq5, AuLcomp9512_c0_seq6, AuLcomp9512_c0_seq7, AuLcomp9512_c0_seq9, AuLcomp9558_c0_seq1, AuLcomp9560_c0_seq1, AuLcomp96743_c0_seq1, AuLcomp96745_c0_seq1, AuLcomp9677_c0_seq1, AuLcomp9678_c0_seq1, AuLcomp96872_c0_seq1, AuLcomp98309_c0_seq1, AuLcomp98331_c0_seq1, AuLcomp9866_c0_seq1, AuLcomp9869_c0_seq1